A KEGG organism pathway
Organism: Rufibacter tibetensis (Prokaryotes > Bacteria > Bacteroidota > Rufibacter)
Derived from the reference map by orthology, which does not show that the pathway is active here.

## Reaction sequence 1
Step 1: Pyruvate => (S)-2-Acetolactate. (S)-2-Acetolactate + CO2 <=> 2 Pyruvate (R00226, EC 2.2.1.6). Catalysed by acetolactate synthase I/II/III large subunit: DC20_15105; acetolactate synthase I/III small subunit: DC20_15110.
Step 2: (S)-2-Acetolactate <=> 3-Hydroxy-3-methyl-2-oxobutanoic acid (R05071, EC 1.1.1.86). Catalysed by ketol-acid reductoisomerase: DC20_15115.
Step 3: 3-Hydroxy-3-methyl-2-oxobutanoic acid <=> (R)-2,3-Dihydroxy-3-methylbutanoate. (R)-2,3-Dihydroxy-3-methylbutanoate + NADP+ <=> 3-Hydroxy-3-methyl-2-oxobutanoic acid + NADPH + H+ (R04440, EC 1.1.1.86). Catalysed by ketol-acid reductoisomerase: DC20_15115.
- Alternative to steps 2-3: (S)-2-Acetolactate => (R)-2,3-Dihydroxy-3-methylbutanoate. (R)-2,3-Dihydroxy-3-methylbutanoate + NADP+ <=> (S)-2-Acetolactate + NADPH + H+ (R04439, EC 1.1.1.86). Catalysed by ketol-acid reductoisomerase: DC20_15115.
Step 4: (R)-2,3-Dihydroxy-3-methylbutanoate => 3-Methyl-2-oxobutanoic acid. (R)-2,3-Dihydroxy-3-methylbutanoate <=> 3-Methyl-2-oxobutanoic acid + H2O (R04441, EC 4.2.1.9). Catalysed by dihydroxy-acid dehydratase: DC20_15100.
Step 5: 3-Methyl-2-oxobutanoic acid => L-Valine. L-Valine + 2-Oxoglutarate <=> 3-Methyl-2-oxobutanoic acid + L-Glutamate (R01214, EC 2.6.1.42). Catalysed by branched-chain amino acid aminotransferase: DC20_00515, DC20_02900.
Step 6: New starting compound: 2-Oxobutanoate => (S)-2-Aceto-2-hydroxybutanoate. Pyruvate + 2-Oxobutanoate <=> (S)-2-Aceto-2-hydroxybutanoate + CO2 (R08648, EC 2.2.1.6). Catalysed by acetolactate synthase I/II/III large subunit: DC20_15105; acetolactate synthase I/III small subunit: DC20_15110.
Step 7: (S)-2-Aceto-2-hydroxybutanoate <=> (R)-3-Hydroxy-3-methyl-2-oxopentanoate (R05069, EC 1.1.1.86). Catalysed by ketol-acid reductoisomerase: DC20_15115.
Step 8: (R)-3-Hydroxy-3-methyl-2-oxopentanoate <=> (R)-2,3-Dihydroxy-3-methylpentanoate. (R)-2,3-Dihydroxy-3-methylpentanoate + NADP+ <=> (R)-3-Hydroxy-3-methyl-2-oxopentanoate + NADPH + H+ (R05068, EC 1.1.1.86). Catalysed by ketol-acid reductoisomerase: DC20_15115.
Step 9: (R)-2,3-Dihydroxy-3-methylpentanoate => (S)-3-Methyl-2-oxopentanoic acid. (R)-2,3-Dihydroxy-3-methylpentanoate <=> (S)-3-Methyl-2-oxopentanoic acid + H2O (R05070, EC 4.2.1.9). Catalysed by dihydroxy-acid dehydratase: DC20_15100.
Step 10: (S)-3-Methyl-2-oxopentanoic acid => L-Isoleucine. L-Isoleucine + 2-Oxoglutarate <=> (S)-3-Methyl-2-oxopentanoic acid + L-Glutamate (R02199, EC 2.6.1.42). Catalysed by branched-chain amino acid aminotransferase: DC20_00515, DC20_02900.

## Reaction sequence 2 (genes listed for only part of it)
Step 1: Pyruvate => (R)-2-Methylmalate. Reaction R07399. No gene is listed for this step.
Step 2: (R)-2-Methylmalate => 2-Methylmaleate. (R)-2-Methylmalate <=> 2-Methylmaleate + H2O (R03896, EC 4.2.1.35). Catalysed by 3-isopropylmalate/(R)-2-methylmalate dehydratase large subunit: DC20_15085; 3-isopropylmalate/(R)-2-methylmalate dehydratase small subunit: DC20_15090.
Step 3: 2-Methylmaleate => D-erythro-3-Methylmalate. 2-Methylmaleate + H2O <=> D-erythro-3-Methylmalate (R03898, EC 4.2.1.35). Catalysed by 3-isopropylmalate/(R)-2-methylmalate dehydratase large subunit: DC20_15085; 3-isopropylmalate/(R)-2-methylmalate dehydratase small subunit: DC20_15090.
Step 4: D-erythro-3-Methylmalate => 2-Oxobutanoate. 2-Oxobutanoate + CO2 + NADH + H+ <=> D-erythro-3-Methylmalate + NAD+ (R00994, EC 1.1.1.85). Catalysed by 3-isopropylmalate dehydrogenase: DC20_15095.

## Reaction sequence 3 (genes listed for only part of it)
Step 1: 3-Methyl-2-oxobutanoic acid + Acetyl-CoA => alpha-Isopropylmalate. Reaction R01213. No gene is listed for this step.
Step 2: alpha-Isopropylmalate <=> (2R,3S)-3-Isopropylmalate. alpha-Isopropylmalate <=> 2-Isopropylmaleate + H2O (R03968, EC 4.2.1.33). Catalysed by 3-isopropylmalate/(R)-2-methylmalate dehydratase large subunit: DC20_15085; 3-isopropylmalate/(R)-2-methylmalate dehydratase small subunit: DC20_15090. Then: (2R,3S)-3-Isopropylmalate <=> 2-Isopropylmaleate + H2O (R04001, EC 4.2.1.33). Catalysed by 3-isopropylmalate/(R)-2-methylmalate dehydratase large subunit: DC20_15085; 3-isopropylmalate/(R)-2-methylmalate dehydratase small subunit: DC20_15090.
Step 3: (2R,3S)-3-Isopropylmalate => 4-Methyl-2-oxopentanoate. (2R,3S)-3-Isopropylmalate + NAD+ <=> (2S)-2-Isopropyl-3-oxosuccinate + NADH + H+ (R04426, EC 1.1.1.85). Catalysed by 3-isopropylmalate dehydrogenase: DC20_15095. Then: 4-Methyl-2-oxopentanoate + CO2 <=> (2S)-2-Isopropyl-3-oxosuccinate (R01652). Non-enzymatic.

## Further reactions
- L-Threonine => 2-Oxobutanoate. L-Threonine <=> 2-Oxobutanoate + Ammonia (R00996, EC 4.3.1.19). Catalysed by threonine dehydratase: DC20_15120.
- 3-Methyl-2-oxobutanoic acid <=> L-Valine. L-Valine + Pyruvate <=> 3-Methyl-2-oxobutanoic acid + L-Alanine (R01215, EC 2.6.1.66). Catalysed by alanine-synthesizing transaminase: DC20_12265.
- 3-Methyl-2-oxobutanoic acid => L-Valine. L-Valine + H2O + NAD+ <=> 3-Methyl-2-oxobutanoic acid + Ammonia + NADH + H+ (R01434, EC 1.4.1.9). Catalysed by leucine dehydrogenase: DC20_07650.
- (S)-3-Methyl-2-oxopentanoic acid => L-Isoleucine. L-Isoleucine + NAD+ + H2O <=> (S)-3-Methyl-2-oxopentanoic acid + Ammonia + NADH + H+ (R02196, EC 1.4.1.9). Catalysed by leucine dehydrogenase: DC20_07650.
- L-Leucine <=> 4-Methyl-2-oxopentanoate. L-Leucine + H2O + NAD+ <=> 4-Methyl-2-oxopentanoate + Ammonia + NADH + H+ (R01088, EC 1.4.1.9). Catalysed by leucine dehydrogenase: DC20_07650.
- L-Leucine <=> 4-Methyl-2-oxopentanoate. L-Leucine + 2-Oxoglutarate <=> 4-Methyl-2-oxopentanoate + L-Glutamate (R01090, EC 2.6.1.42). Catalysed by branched-chain amino acid aminotransferase: DC20_00515, DC20_02900.

Name of this pathway: Valine, leucine and isoleucine biosynthesis - Rufibacter tibetensis
KEGG pathway rti00290
Class: Metabolism > Amino acid metabolism

## Modules complete in this genome
- Valine/isoleucine biosynthesis, pyruvate => valine / 2-oxobutanoate => isoleucine (M00019)
- Isoleucine biosynthesis, threonine => 2-oxobutanoate => isoleucine (M00570)
